# Chlorocyclohexane and chlorobenzene degradation - Glutamicibacter arilaitensis
KEGG pathway aai00361
Organism: Glutamicibacter arilaitensis (Prokaryotes > Bacteria > Actinomycetota > Glutamicibacter)
Genes are placed on KEGG's reference pathway by orthology. The organism may not use every step.
Class: Metabolism > Xenobiotics biodegradation and metabolism

## Reactions
4-Chlorocatechol => 3-Chloro-cis,cis-muconate. 4-Chlorocatechol + Oxygen <=> 3-Chloro-cis,cis-muconate (R04258, EC 1.13.11.1). Catalysed by catechol 1,2-dioxygenase: catA (AARI_33100).
4-Chlorocatechol => 5-Chloro-2-hydroxymuconic semialdehyde. 4-Chlorocatechol + Oxygen <=> 5-Chloro-2-hydroxymuconic semialdehyde (R05406, EC 1.13.11.2). Catalysed by catechol 2,3-dioxygenase: AARI_14960.
Tetrachlorocatechol => Tetrachloro-cis,cis-muconate. Tetrachlorocatechol + Oxygen <=> Tetrachloro-cis,cis-muconate (R09134, EC 1.13.11.1). Catalysed by catechol 1,2-dioxygenase: catA.
